CDP-diacylglycerol biosynthesis in Actinoallomurus bryophytorum

Class: Phospholipid metabolism. Proteins placed by automatic annotation (unreviewed entries).

Sub-pathway: CDP-diacylglycerol from sn-glycerol 3-phosphate
Step 3 of 3: phosphatidate cytidylyltransferase (EC 2.7.7.41). Genes: FB559_0691 (A0A543CDM4)
  a 1,2-diacyl-sn-glycero-3-phosphate + CTP + H(+) = a CDP-1,2-diacyl-sn-glycerol + diphosphate [RHEA:16229]
